Carbohydrate-active enzymes of one genome, by CAZy family (locus or protein name [GenBank protein]).
Glycoside Hydrolases (GH) in 18 proteins; GlycosylTransferases (GT) in 23 proteins; Carbohydrate Esterases (CE) in 4 proteins; Carbohydrate-Binding Modules (CBM) in 4 proteins

GH3
  EA667_016455 (NagZ) [QCO79994.1]
GH19
  EA667_000775 [QCO77159.1]
GH23
  EA667_018105 [QCO80297.1]
  EA667_004205 [QCO77766.1]
  EA667_002510 [QCO77471.1]
  EA667_004225 [QCO77769.1]
GH23+CBM50+CBM50+CBM50+CBM50+CBM50+CBM50+CBM50+CBM50
  EA667_013400 [QCO79451.1]
GH25
  EA667_018060 [QCO80288.1]
GH103
  EA667_006275 (MltB) [QCO78145.1]
  EA667_019035 [QCO80455.1]
GH108
  EA667_013520 [QCO79473.1]
  EA667_012490 [QCO79284.1]
  EA667_006075 [QCO78108.1]
  EA667_012810 [QCO79344.1]
  EA667_012425 (fragment) [QCO79272.1]
GHnc
  EA667_004720 (MltG) [QCO77860.1]
  EA667_006270 [QCO78144.1]
GT2
  EA667_007125 (PgaC) [QCO78295.1]
  EA667_006780 [QCO78230.1]
  EA667_002900 [QCO77537.1]
  EA667_018720 [QCO80402.1]
  EA667_004940 [QCO77897.1]
  EA667_004390 [QCO77799.1]
  EA667_014385 (PgaC) [QCO79631.1]
GT4
  EA667_018740 (fragment) [QCO80406.1]
  EA667_002905 [QCO77538.1]
  EA667_016765 [QCO80052.1]
  EA667_016445 [QCO80637.1]
  EA667_018725 [QCO80403.1]
GT19
  EA667_010455 [QCO78910.1]
GT20
  EA667_015215 (fragment) [QCO80620.1]
GT25
  EA667_002915 [QCO77540.1]
GT28
  EA667_000910 (MurG) [QCO77185.1]
GT30
  EA667_001035 [QCO77210.1]
GT51
  EA667_001620 (PonA) [QCO77312.1]
  EA667_006450 (MrcB) [QCO78177.1]
  EA667_014135 (MtgA) [QCO79588.1]
GT119
  EA667_006280 (RodA) [QCO78146.1]
  EA667_017700 (FtsW) [QCO80219.1]
GT122
  EA667_018730 [QCO80404.1]
CE4
  EA667_007120 (PgaB) [QCO78294.1]
  EA667_000835 (PuuE) [QCO77171.1]
CE4+GH153
  EA667_014390 (PgaB) [QCO79632.1]
CE11
  EA667_000940 [QCO77191.1]
CBM50
  EA667_005245 [QCO77955.1]
  EA667_015130 (LysM) [QCO79765.1]
  EA667_018175 [QCO80306.1]

Together, these records describe Acinetobacter baumannii TG29392.